Organism: Lolium perenne
Source: MapMan bin assignment (PLAZA 5.0)

Genes assigned to this bin (3):
- V3.Lp_chr1_0G16564
- V3.Lp_chr3_0G18674
- V3.Lp_chr3_0G23828

MapMan bin: Lipid metabolism > lipid degradation > glycerol metabolism > NAD-dependent glycerol-3-phosphate dehydrogenase
Identifier: 5.7.4.3
Parent bin: Lipid metabolism > lipid degradation > glycerol metabolism
